EMBL GEMs Derxia gummosa DSM 723: Phosphate and sulfur
Organism: Derxia gummosa DSM 723
7 reactions and 1 gene.
The model file names no subsystems; reactions are grouped by the subsystem or pathway that their identifiers have in BiGG, VMH, KEGG or MetaCyc, so a group may be only a fragment of its pathway.

reaction | equation | compartment | EC | gene rule | PMID
FMN dependent monooxygenase  ethanesulfonate | O2 + Ethanesulfonate + Flavin mononucleotide reduced => Acetaldehyde + FMN + H+ + H2O + Sulfite | cytosol | - | WP_028311162.1 | -
FmnRD dependent monooxygenase  methanesulfonate | Methanesulfonate + O2 + Flavin mononucleotide reduced => Formaldehyde + FMN + H+ + H2O + Sulfite | cytosol | - | WP_028311162.1 | -
FMN dependent monooxygenase  butanesulfonate | O2 + Butanesulfonate + Flavin mononucleotide reduced => Butanal + FMN + H+ + H2O + Sulfite | cytosol | - | WP_028311162.1 | -
FMN dependent monooxygenase  hexanesulfonate | O2 + Flavin mononucleotide reduced + Hexanesulfonate => FMN + H+ + H2O + Sulfite + Hexanal | cytosol | - | WP_028311162.1 | -
FMN dependent monooxygenase  taurine | O2 + Taurine + Flavin mononucleotide reduced => FMN + H+ + H2O + Sulfite + Aminoacetaldehyde | cytosol | - | WP_028311162.1 | -
FMN dependent monooxygenase  sulfoacetate | O2 + Flavin mononucleotide reduced + Sulfoacetate => FMN + Glyoxylate + H+ + H2O + Sulfite | cytosol | - | WP_028311162.1 | -
FMN dependent monooxygenase  isethionate | O2 + Flavin mononucleotide reduced + Isethionate => FMN + Glycolaldehyde + H+ + H2O + Sulfite | cytosol | - | WP_028311162.1 | -